Organism: Natrialba taiwanensis DSM 12281. Proteins placed by automatic annotation (unreviewed entries).

Sub-pathway: L-tryptophan from chorismate
Step 1 of 5: anthranilate synthase (EC 4.1.3.27). Genes: C484_13470 (L9ZT82), trpE (C484_11096, L9ZW99)
  chorismate + L-glutamine = anthranilate + pyruvate + L-glutamate + H(+) [RHEA:21732]
Step 2 of 5: anthranilate phosphoribosyltransferase (EC 2.4.2.18). Genes: trpD (C484_11106, L9ZYU4)
  N-(5-phospho-beta-D-ribosyl)anthranilate + diphosphate = 5-phospho-alpha-D-ribose 1-diphosphate + anthranilate [RHEA:11768]
Step 3 of 5: phosphoribosylanthranilate isomerase (EC 5.3.1.24). Genes: trpF (C484_11101, L9ZXG0)
  N-(5-phospho-beta-D-ribosyl)anthranilate = 1-(2-carboxyphenylamino)-1-deoxy-D-ribulose 5-phosphate [RHEA:21540]
Step 4 of 5: indole-3-glycerol-phosphate synthase (EC 4.1.1.48). Genes: trpC (C484_13610, L9ZS59)
  1-(2-carboxyphenylamino)-1-deoxy-D-ribulose 5-phosphate + H(+) = (1S,2R)-1-C-(indol-3-yl)glycerol 3-phosphate + CO2 + H2O [RHEA:23476]
Step 5 of 5: tryptophan synthase (EC 4.2.1.20). Genes: trpB (C484_13605, L9ZSH3), trpA (C484_13600, L9ZVZ1), trpB (C484_08318, M0A5J3)
  (1S,2R)-1-C-(indol-3-yl)glycerol 3-phosphate + L-serine = D-glyceraldehyde 3-phosphate + L-tryptophan + H2O [RHEA:10532]

Not placed at a step:
Member: isochorismate synthase (EC 5.4.4.2). Genes: C484_19347 (L9ZHK1)
  chorismate = isochorismate [RHEA:18985]

Pathway: L-tryptophan biosynthesis (amino-acid biosynthesis) in Natrialba taiwanensis DSM 12281.
